A KEGG organism pathway
Organism: Phaeodactylum tricornutum (Eukaryotes > Protists > Stramenopiles > Diatoms)
The steps and any description are KEGG's general ones. This genome's genes are matched to them by orthology.

Interactions and regulation (reference wiring, genes placed by orthology)
Key: -> activation, -| inhibition, => induced expression, =| repressed expression, --- binding, -+- dissociation, ..> indirect effect, -/- lost interaction, ... state change.
SybF -> PHATRDRAFT_40521 [VTI1]/PHATRDRAFT_43244 [VTI1]
PHATRDRAFT_37104 [BET1] -> the complex of SybE + Memb11 + PHATRDRAFT_31489 [STX5]

Genes
SytB (PHATR_13459): hypothetical protein [K08489]
PHATRDRAFT_31489: hypothetical protein [K08490]
PHATRDRAFT_40521: hypothetical protein [K08493]
PHATRDRAFT_43244: hypothetical protein [K08493]
GOS (PHATRDRAFT_44364): hypothetical protein [K08495]
Memb11 (PHATR_52139): hypothetical protein [K08496]
PHATRDRAFT_31559: hypothetical protein [K08498]
PHATRDRAFT_37104: hypothetical protein [K08504]
PHATRDRAFT_16798: hypothetical protein [K08515]
SybA (PHATRDRAFT_17683): hypothetical protein [K08515]
SybD (PHATRDRAFT_45601): hypothetical protein [K08515]
SybF (PHATRDRAFT_51073): hypothetical protein [K08516]
SybE (PHATRDRAFT_54066): hypothetical protein [K08517]

This pathway is SNARE interactions in vesicular transport - Phaeodactylum tricornutum.
KEGG pathway pti04130
Class: Genetic Information Processing > Folding, sorting and degradation
